Pentose and glucuronate interconversion in Marinigracilibium pacificum

Class: Carbohydrate metabolism. Proteins placed by automatic annotation (unreviewed entries).

Member: mannonate dehydratase (EC 4.2.1.8). Genes: uxuA (HH304_04135, A0A848ITA7)
  D-mannonate = 2-dehydro-3-deoxy-D-gluconate + H2O [RHEA:20097]
Member: glucuronate isomerase (EC 5.3.1.12). Genes: uxaC (HH304_14890, A0A848J9G7)
  aldehydo-D-galacturonate = keto-D-tagaturonate [RHEA:27702]
  D-glucuronate = D-fructuronate [RHEA:13049]
